# Multi-process regulation > 14-3-3 regulatory system

Organism: Solanum lycopersicum
Source: MapMan bin assignment (MapMan store resource 539)

Multi-process regulation > 14-3-3 regulatory system > 14-3-3 phosphoprotein-binding protein (GRF) (13):
- LOC101247195 (14-3-3 protein 2-like)
- LOC101255667 (14-3-3-like protein)
- LOC101257398 (14-3-3-like protein GF14 iota)
- LOC543565 (14-3-3 family protein)
- Solyc04g074230
- Solyc04g074510
- Solyc04g076060
- Solyc05g012420
- Solyc11g010200
- TFT1 (14-3-3 protein 1)
- tft4 (14-3-3 protein)
- tft8 (14-3-3 protein 8)
- tft9 (14-3-3 protein 9)

Identifier: 27.4
Parent bin: Multi-process regulation
Child terms with annotated genes: Multi-process regulation > 14-3-3 regulatory system > 14-3-3 phosphoprotein-binding protein (GRF) (13)
